23S rRNA modification in Lactococcus lactis sub lactis Il1403

Genome GCF_000006865.1 (Bacilli); 8 of 12 orthologous groups present.

- RlmH, 23S rRNA pseudoU1915 N3-methylase RlmH (COG1576; EC 2.1.1.177): L_RS11180 (WP_003130585.1, 159 aa)
- RlmK, 23S rRNA G2069 N7-methylase RlmK or C1962 C5-methylase RlmI (COG1092; EC 2.1.1.264): L_RS01355 (WP_010905243.1, 389 aa)
- RlmL, 23S rRNA G2445 N2-methylase RlmL (COG0116; EC 2.1.1.173): L_RS08610 (WP_010906078.1, 384 aa)
- RlmN, 23S rRNA A2503 and tRNA A37 adenine C2-methylase RlmN (COG0820; EC 2.1.1.192): L_RS00985 (WP_010905179.1, 365 aa)
- RlhA, 23S rRNA C2501 and tRNA U34 5'-hydroxylation protein RlhA/YrrN/YrrO (COG0826): L_RS10455 (WP_004254683.1, 430 aa), L_RS10465 (WP_004254664.1, 307 aa)
- RluA, 23S rRNA- or tRNA-specific pseudouridine synthase RluA (COG0564; EC 5.4.99.28;EC 5.4.99.29): L_RS01920 (WP_010905303.1, 293 aa), L_RS05225 (WP_003130995.1, 301 aa), L_RS11075 (WP_010906309.1, 288 aa)
- MrnC, 23S rRNA maturation mini-RNase III (COG1939; EC 3.1.26.-): L_RS09635 (WP_003132362.1, 133 aa)
- YhaM, 23S rRNA maturation 3'-5' exoribonuclease YhaM (COG3481): L_RS10075 (WP_004254890.1, 314 aa)
Not found in this genome: RlmE (COG0293), RlmF (COG3129), RlmJ (COG2961), RlmM (COG2933)
